Zpz_sc00658.1.g00160.1.am.mk targets (part 1 of 18)
Zoysia pacifica, PlantRegMap

Genes with the motif in their promoter (15615):
Zpz_sc01828.1.g00100.1.sm.mk Zpz_sc02941.1.g00010.1.sm.mk Zpz_sc00359.1.g00110.1.am.mk Zpz_sc00209.1.g00110.1.sm.mk Zpz_sc00917.1.g00180.1.es.mkhc Zpz_sc00313.1.g00250.1.sm.mkhc Zpz_sc01250.1.g00210.1.sm.mk Zpz_sc00649.1.g00070.1.sm.mkhc Zpz_sc00285.1.g00010.1.am.mk Zpz_sc03085.1.g00040.1.am.mkhc Zpz_sc00784.1.g00020.1.sm.mk Zpz_sc00820.1.g00150.1.am.mk Zpz_sc01308.1.g00110.1.sm.mkhc Zpz_sc02402.1.g00030.1.sm.mkhc Zpz_sc00119.1.g00250.1.sm.mkhc Zpz_sc00029.1.g00710.1.am.mk Zpz_sc02113.1.g00130.1.am.mk Zpz_sc00673.1.g00100.1.sm.mk Zpz_sc00026.1.g00350.1.sm.mk Zpz_sc04790.1.g00040.1.sm.mkhc Zpz_sc00045.1.g00600.1.am.mkhc Zpz_sc00206.1.g00070.1.sm.mkhc Zpz_sc01335.1.g00040.1.sm.mkhc Zpz_sc00964.1.g00260.1.sm.mk Zpz_sc01951.1.g00090.1.sm.mk
Zpz_sc02865.1.g00050.1.sm.mkhc Zpz_sc00702.1.g00110.1.sm.mkhc Zpz_sc03955.1.g00010.1.am.mk Zpz_sc00481.1.g00100.1.sm.mkhc Zpz_sc02824.1.g00040.1.sm.mkhc Zpz_sc00088.1.g00540.1.es.mkhc Zpz_sc03275.1.g00050.1.sm.mkhc Zpz_sc00889.1.g00100.1.sm.mkhc Zpz_sc00134.1.g00340.1.am.mk Zpz_sc01359.1.g00050.1.am.mk Zpz_sc00785.1.g00010.1.am.mk Zpz_sc01439.1.g00050.1.sm.mkhc Zpz_sc01535.1.g00130.1.am.mk Zpz_sc02932.1.g00140.1.sm.mkhc Zpz_sc00911.1.g00200.1.am.mk Zpz_sc00045.1.g00630.1.am.mk Zpz_sc00040.1.g00590.1.sm.mk Zpz_sc00048.1.g00220.1.am.mk Zpz_sc01915.1.g00130.1.am.mk Zpz_sc01821.1.g00140.1.sm.mkhc Zpz_sc00712.1.g00150.1.sm.mkhc Zpz_sc01048.1.g00200.1.sm.mk Zpz_sc00619.1.g00130.1.am.mk Zpz_sc00126.1.g00200.1.am.mk Zpz_sc00017.1.g00240.1.sm.mk
Zpz_sc01065.1.g00080.1.am.mk Zpz_sc00315.1.g00450.1.sm.mkhc Zpz_sc04867.1.g00010.1.am.mk Zpz_sc00046.1.g00030.1.am.mk Zpz_sc01627.1.g00060.1.sm.mkhc Zpz_sc01249.1.g00010.1.am.mk Zpz_sc11844.1.g00010.1.am.mk Zpz_sc03927.1.g00050.1.am.mk Zpz_sc03625.1.g00010.1.am.mk Zpz_sc00015.1.g00400.1.am.mk Zpz_sc03125.1.g00010.1.sm.mkhc Zpz_sc00151.1.g00050.1.am.mk Zpz_sc03576.1.g00020.1.sm.mkhc Zpz_sc00339.1.g00030.1.sm.mkhc Zpz_sc00623.1.g00110.1.am.mk Zpz_sc01921.1.g00080.1.sm.mkhc Zpz_sc00990.1.g00080.1.sm.mkhc Zpz_sc01416.1.g00030.1.am.mk Zpz_sc00013.1.g00200.1.am.mk Zpz_sc01273.1.g00030.1.sm.mkhc Zpz_sc03994.1.g00020.1.am.mk Zpz_sc00823.1.g00130.1.sm.mkhc Zpz_sc00011.1.g00760.1.sm.mk Zpz_sc00165.1.g00520.1.am.mk Zpz_sc04223.1.g00050.1.sm.mk
Zpz_sc02084.1.g00070.1.am.mkhc Zpz_sc00733.1.g00180.1.sm.mkhc Zpz_sc01710.1.g00080.1.am.mk Zpz_sc00892.1.g00040.1.am.mk Zpz_sc00358.1.g00260.1.sm.mkhc Zpz_sc00802.1.g00180.1.sm.mk Zpz_sc03987.1.g00040.1.am.mk Zpz_sc00435.1.g00410.1.am.mk Zpz_sc00575.1.g00050.1.am.mk Zpz_sc02207.1.g00090.1.sm.mk Zpz_sc00219.1.g00160.1.sm.mk Zpz_sc00933.1.g00070.1.sm.mkhc Zpz_sc01309.1.g00070.1.sm.mkhc Zpz_sc00302.1.g00150.1.am.mk Zpz_sc00165.1.g00210.1.sm.mkhc Zpz_sc02012.1.g00170.1.sm.mkhc Zpz_sc01089.1.g00190.1.sm.mk Zpz_sc00269.1.g00280.1.am.mkhc Zpz_sc00926.1.g00020.1.am.mk Zpz_sc00468.1.g00130.1.am.mkhc Zpz_sc00544.1.g00030.1.am.mk Zpz_sc00382.1.g00390.1.am.mk Zpz_sc00006.1.g00370.1.sm.mk Zpz_sc01963.1.g00060.1.sm.mkhc Zpz_sc02013.1.g00140.1.es.mkhc
Zpz_sc00738.1.g00020.1.sm.mkhc Zpz_sc00035.1.g00510.1.am.mk Zpz_sc02392.1.g00060.1.am.mk Zpz_sc00742.1.g00070.1.am.mk Zpz_sc01766.1.g00010.1.am.mk Zpz_sc00406.1.g00300.1.sm.mkhc Zpz_sc00242.1.g00470.1.am.mk Zpz_sc03134.1.g00050.1.sm.mkhc Zpz_sc00183.1.g00070.1.am.mk Zpz_sc00535.1.g00220.1.am.mk Zpz_sc00015.1.g00600.1.sm.mk Zpz_sc00509.1.g00130.1.am.mk Zpz_sc02236.1.g00090.1.am.mk Zpz_sc00419.1.g00050.1.sm.mkhc Zpz_sc02496.1.g00090.1.am.mk Zpz_sc00947.1.g00100.1.am.mkhc Zpz_sc00168.1.g00170.1.am.mk Zpz_sc01151.1.g00050.1.sm.mk Zpz_sc02247.1.g00030.1.am.mk Zpz_sc05008.1.g00050.1.sm.mk Zpz_sc00104.1.g00200.1.sm.mkhc Zpz_sc00024.1.g00430.1.sm.mk Zpz_sc00297.1.g00180.1.am.mk Zpz_sc00351.1.g00310.1.am.mkhc Zpz_sc00558.1.g00130.1.am.mk
Zpz_sc00044.1.g00060.1.sm.mkhc Zpz_sc00411.1.g00020.1.sm.mkhc Zpz_sc02392.1.g00010.1.sm.mk Zpz_sc00081.1.g00070.1.sm.mk Zpz_sc01694.1.g00090.1.am.mk Zpz_sc02052.1.g00100.1.am.mk Zpz_sc00932.1.g00180.1.am.mk Zpz_sc04195.1.g00030.1.am.mkhc Zpz_sc00121.1.g00130.1.am.mkhc Zpz_sc03970.1.g00050.1.sm.mkhc Zpz_sc03935.1.g00040.1.sm.mk Zpz_sc00839.1.g00070.1.am.mkhc Zpz_sc00096.1.g00200.1.sm.mkhc Zpz_sc00020.1.g00010.1.am.mk Zpz_sc00034.1.g00010.1.am.mkhc Zpz_sc01068.1.g00130.1.am.mk Zpz_sc00143.1.g00470.1.am.mk Zpz_sc04392.1.g00010.1.am.mk Zpz_sc00156.1.g00110.1.am.mk Zpz_sc00318.1.g00330.1.am.mkhc Zpz_sc01210.1.g00040.1.sm.mkhc Zpz_sc03651.1.g00040.1.sm.mk Zpz_sc00476.1.g00290.1.am.mk Zpz_sc00316.1.g00160.1.am.mkhc Zpz_sc03371.1.g00060.1.sm.mk
Zpz_sc03864.1.g00040.1.am.mk Zpz_sc00533.1.g00310.1.sm.mkhc Zpz_sc00995.1.g00140.1.sm.mk Zpz_sc03523.1.g00040.1.sm.mk Zpz_sc00020.1.g01200.1.am.mk Zpz_sc02795.1.g00040.1.sm.mkhc Zpz_sc04043.1.g00060.1.am.mk Zpz_sc00772.1.g00160.1.sm.mkhc Zpz_sc04054.1.g00010.1.am.mk Zpz_sc00266.1.g00350.1.am.mkhc Zpz_sc00719.1.g00120.1.am.mk Zpz_sc01207.1.g00090.1.am.mkhc Zpz_sc00422.1.g00010.1.am.mk Zpz_sc00538.1.g00110.1.sm.mk Zpz_sc00034.1.g00630.1.am.mk Zpz_sc01282.1.g00150.1.sm.mk Zpz_sc03382.1.g00010.1.am.mk Zpz_sc01443.1.g00170.1.sm.mkhc Zpz_sc00517.1.g00130.1.am.mk Zpz_sc00032.1.g00710.1.am.mkhc Zpz_sc00175.1.g00160.1.am.mk Zpz_sc05308.1.g00010.1.am.mk Zpz_sc00322.1.g00060.1.sm.mk Zpz_sc01325.1.g00140.1.am.mk Zpz_sc01611.1.g00060.1.am.mk
Zpz_sc08758.1.g00010.1.am.mk Zpz_sc00435.1.g00150.1.am.mkhc Zpz_sc00717.1.g00090.1.sm.mkhc Zpz_sc03783.1.g00040.1.am.mkhc Zpz_sc00004.1.g01790.1.sm.mkhc Zpz_sc01186.1.g00140.1.sm.mk Zpz_sc00990.1.g00130.1.sm.mk Zpz_sc05408.1.g00020.1.am.mk Zpz_sc02080.1.g00090.1.sm.mkhc Zpz_sc00879.1.g00060.1.sm.mkhc Zpz_sc00966.1.g00270.1.am.mk Zpz_sc01705.1.g00050.1.sm.mk Zpz_sc03731.1.g00040.1.am.mk Zpz_sc00628.1.g00080.1.am.mk Zpz_sc00241.1.g00130.1.am.mk Zpz_sc01808.1.g00090.1.sm.mk Zpz_sc00268.1.g00110.1.am.mk Zpz_sc00007.1.g00500.1.am.mk Zpz_sc00001.1.g02690.1.sm.mk Zpz_sc03338.1.g00020.1.am.mk Zpz_sc00018.1.g00380.1.am.mk Zpz_sc00106.1.g00090.1.am.mk Zpz_sc00644.1.g00150.1.sm.mk Zpz_sc02124.1.g00070.1.am.mkhc Zpz_sc01425.1.g00040.1.am.mk
Zpz_sc02146.1.g00030.1.sm.mkhc Zpz_sc06974.1.g00010.1.sm.mkhc Zpz_sc00919.1.g00180.1.sm.mk Zpz_sc00940.1.g00020.1.sm.mkhc Zpz_sc01011.1.g00070.1.sm.mkhc Zpz_sc00745.1.g00250.1.sm.mkhc Zpz_sc00237.1.g00210.1.am.mk Zpz_sc00912.1.g00260.1.sm.mk Zpz_sc00954.1.g00180.1.am.mk Zpz_sc00004.1.g00290.1.am.mk Zpz_sc02679.1.g00100.1.sm.mk Zpz_sc03783.1.g00060.1.sm.mk Zpz_sc02206.1.g00090.1.am.mk Zpz_sc04116.1.g00010.1.am.mk Zpz_sc01231.1.g00030.1.sm.mkhc Zpz_sc02632.1.g00060.1.sm.mkhc Zpz_sc07076.1.g00020.1.am.mk Zpz_sc00018.1.g00150.1.am.mk Zpz_sc01230.1.g00150.1.sm.mkhc Zpz_sc00358.1.g00430.1.sm.mkhc Zpz_sc00438.1.g00210.1.sm.mkhc Zpz_sc08351.1.g00020.1.am.mk Zpz_sc07022.1.g00010.1.am.mk Zpz_sc00931.1.g00150.1.sm.mk Zpz_sc04821.1.g00020.1.am.mk
Zpz_sc00459.1.g00210.1.sm.mkhc Zpz_sc00294.1.g00070.1.am.mk Zpz_sc03134.1.g00070.1.sm.mkhc Zpz_sc03377.1.g00050.1.sm.mk Zpz_sc02612.1.g00050.1.sm.mkhc Zpz_sc02751.1.g00030.1.sm.mk Zpz_sc03627.1.g00030.1.am.mkhc Zpz_sc01420.1.g00040.1.sm.mk Zpz_sc00279.1.g00280.1.sm.mkhc Zpz_sc00261.1.g00520.1.am.mk Zpz_sc00714.1.g00270.1.sm.mk Zpz_sc01074.1.g00210.1.am.mk Zpz_sc00127.1.g00350.1.sm.mkhc Zpz_sc00088.1.g00410.1.am.mk Zpz_sc03014.1.g00020.1.sm.mkhc Zpz_sc00017.1.g00850.1.sm.mkhc Zpz_sc00528.1.g00170.1.sm.mkhc Zpz_sc00565.1.g00420.1.sm.mk Zpz_sc02247.1.g00100.1.sm.mkhc Zpz_sc01015.1.g00020.1.sm.mk Zpz_sc00979.1.g00170.1.sm.mk Zpz_sc01686.1.g00070.1.sm.mk Zpz_sc00429.1.g00120.1.am.mk Zpz_sc00357.1.g00070.1.am.mk Zpz_sc02647.1.g00110.1.sm.mkhc
Zpz_sc00164.1.g00050.1.sm.mkhc Zpz_sc03013.1.g00010.1.sm.mk Zpz_sc00142.1.g00550.1.sm.mkhc Zpz_sc00160.1.g00020.1.am.mkhc Zpz_sc02280.1.g00030.1.am.mkhc Zpz_sc02367.1.g00050.1.am.mk Zpz_sc00013.1.g00830.1.sm.mkhc Zpz_sc00245.1.g00040.1.sm.mkhc Zpz_sc07153.1.g00010.1.am.mk Zpz_sc02452.1.g00010.1.am.mk Zpz_sc00294.1.g00200.1.am.mk Zpz_sc00211.1.g00090.1.am.mk Zpz_sc00390.1.g00090.1.am.mk Zpz_sc06463.1.g00020.1.sm.mk Zpz_sc06513.1.g00010.1.sm.mk Zpz_sc03534.1.g00090.1.sm.mkhc Zpz_sc00699.1.g00060.1.sm.mk Zpz_sc03899.1.g00030.1.am.mk Zpz_sc01083.1.g00080.1.sm.mk Zpz_sc01075.1.g00050.1.sm.mkhc Zpz_sc00733.1.g00210.1.am.mk Zpz_sc00668.1.g00030.1.sm.mkhc Zpz_sc01625.1.g00110.1.sm.mkhc Zpz_sc00835.1.g00200.1.am.mk Zpz_sc02904.1.g00100.1.am.mk
Zpz_sc03998.1.g00010.1.am.mk Zpz_sc01455.1.g00100.1.am.mk Zpz_sc04051.1.g00060.1.sm.mk Zpz_sc03145.1.g00040.1.sm.mkhc Zpz_sc00186.1.g00220.1.am.mk Zpz_sc00022.1.g00220.1.sm.mk Zpz_sc00117.1.g00020.1.am.mk Zpz_sc00381.1.g00330.1.sm.mk Zpz_sc04190.1.g00010.1.am.mk Zpz_sc00398.1.g00360.1.sm.mk Zpz_sc00373.1.g00130.1.sm.mk Zpz_sc00592.1.g00060.1.sm.mk Zpz_sc00357.1.g00200.1.sm.mk Zpz_sc01268.1.g00010.1.am.mk Zpz_sc00060.1.g00370.1.sm.mkhc Zpz_sc00556.1.g00170.1.sm.mk Zpz_sc00896.1.g00200.1.sm.mk Zpz_sc01095.1.g00160.1.am.mk Zpz_sc00002.1.g01180.1.am.mkhc Zpz_sc00606.1.g00290.1.sm.mkhc Zpz_sc00779.1.g00120.1.sm.mk Zpz_sc00930.1.g00180.1.sm.mkhc Zpz_sc04009.1.g00020.1.sm.mk Zpz_sc00429.1.g00050.1.sm.mkhc Zpz_sc00721.1.g00170.1.am.mk
Zpz_sc00809.1.g00040.1.es.mkhc Zpz_sc00569.1.g00280.1.sm.mkhc Zpz_sc02573.1.g00020.1.am.mk Zpz_sc02717.1.g00070.1.sm.mk Zpz_sc00675.1.g00230.1.sm.mkhc Zpz_sc00345.1.g00090.1.sm.mkhc Zpz_sc02334.1.g00010.1.am.mk Zpz_sc01033.1.g00150.1.am.mk Zpz_sc00588.1.g00110.1.sm.mkhc Zpz_sc00004.1.g01590.1.am.mk Zpz_sc01126.1.g00220.1.sm.mk Zpz_sc00451.1.g00090.1.am.mk Zpz_sc00291.1.g00290.1.sm.mkhc Zpz_sc00015.1.g00990.1.sm.mk Zpz_sc01822.1.g00080.1.sm.mkhc Zpz_sc01720.1.g00200.1.es.mkhc Zpz_sc01532.1.g00050.1.sm.mkhc Zpz_sc00528.1.g00030.1.am.mk Zpz_sc04037.1.g00060.1.sm.mk Zpz_sc01045.1.g00330.1.sm.mkhc Zpz_sc00544.1.g00140.1.am.mk Zpz_sc00226.1.g00140.1.sm.mk Zpz_sc00026.1.g00700.1.am.mkhc Zpz_sc00322.1.g00500.1.sm.mk Zpz_sc02259.1.g00090.1.sm.mkhc
Zpz_sc00791.1.g00070.1.sm.mkhc Zpz_sc01525.1.g00160.1.sm.mk Zpz_sc00895.1.g00080.1.sm.mkhc Zpz_sc02195.1.g00140.1.am.mk Zpz_sc00350.1.g00110.1.sm.mk Zpz_sc00001.1.g00940.1.sm.mk Zpz_sc01721.1.g00010.1.sm.mk Zpz_sc01642.1.g00120.1.sm.mkhc Zpz_sc01437.1.g00120.1.sm.mk Zpz_sc01860.1.g00070.1.sm.mk Zpz_sc00384.1.g00200.1.sm.mkhc Zpz_sc00274.1.g00310.1.am.mk Zpz_sc04346.1.g00040.1.sm.mk Zpz_sc00831.1.g00200.1.am.mk Zpz_sc07062.1.g00010.1.am.mk Zpz_sc02627.1.g00070.1.sm.mkhc Zpz_sc04296.1.g00010.1.sm.mk Zpz_sc01733.1.g00060.1.sm.mkhc Zpz_sc00125.1.g00050.1.am.mk Zpz_sc01328.1.g00020.1.sm.mk Zpz_sc01468.1.g00010.1.am.mk Zpz_sc01862.1.g00170.1.am.mkhc Zpz_sc02421.1.g00070.1.am.mk Zpz_sc02131.1.g00090.1.sm.mkhc Zpz_sc00143.1.g00080.1.am.mkhc
Zpz_sc01132.1.g00220.1.sm.mkhc Zpz_sc00216.1.g00150.1.am.mk Zpz_sc00130.1.g00240.1.am.mk Zpz_sc00372.1.g00400.1.sm.mkhc Zpz_sc01931.1.g00040.1.sm.mkhc Zpz_sc00935.1.g00100.1.sm.mkhc Zpz_sc01508.1.g00040.1.am.mk Zpz_sc02400.1.g00080.1.sm.mk Zpz_sc01146.1.g00020.1.am.mk Zpz_sc01528.1.g00040.1.sm.mkhc Zpz_sc02979.1.g00090.1.sm.mkhc Zpz_sc03896.1.g00040.1.sm.mkhc Zpz_sc02845.1.g00040.1.am.mk Zpz_sc00780.1.g00190.1.sm.mk Zpz_sc00794.1.g00070.1.am.mkhc Zpz_sc03625.1.g00030.1.am.mk Zpz_sc00814.1.g00160.1.am.mkhc Zpz_sc00933.1.g00230.1.am.mk Zpz_sc02890.1.g00050.1.sm.mk Zpz_sc00835.1.g00320.1.sm.mk Zpz_sc01850.1.g00130.1.sm.mkhc Zpz_sc00607.1.g00170.1.am.mk Zpz_sc01521.1.g00050.1.sm.mkhc Zpz_sc01559.1.g00210.1.sm.mkhc Zpz_sc00027.1.g00560.1.sm.mk
Zpz_sc06002.1.g00010.1.am.mk Zpz_sc00368.1.g00290.1.am.mk Zpz_sc00796.1.g00060.1.sm.mk Zpz_sc00007.1.g01630.1.am.mk Zpz_sc00838.1.g00120.1.am.mk Zpz_sc03546.1.g00030.1.sm.mk Zpz_sc02997.1.g00040.1.sm.mkhc Zpz_sc00174.1.g00480.1.sm.mkhc Zpz_sc00022.1.g00770.1.am.mkhc Zpz_sc00868.1.g00070.1.am.mk Zpz_sc02563.1.g00050.1.sm.mk Zpz_sc02671.1.g00020.1.am.mk Zpz_sc01331.1.g00080.1.sm.mk Zpz_sc01086.1.g00240.1.sm.mk Zpz_sc01714.1.g00100.1.sm.mk Zpz_sc02289.1.g00020.1.am.mk Zpz_sc01221.1.g00040.1.sm.mkhc Zpz_sc01793.1.g00140.1.sm.mkhc Zpz_sc01020.1.g00080.1.am.mk Zpz_sc01503.1.g00050.1.am.mk Zpz_sc01414.1.g00050.1.sm.mkhc Zpz_sc00127.1.g00560.1.sm.mk Zpz_sc02980.1.g00040.1.am.mk Zpz_sc02920.1.g00020.1.sm.mk Zpz_sc04248.1.g00050.1.am.mk
Zpz_sc05237.1.g00010.1.sm.mkhc Zpz_sc02822.1.g00100.1.am.mk Zpz_sc02045.1.g00150.1.sm.mk Zpz_sc01966.1.g00140.1.sm.mkhc Zpz_sc00633.1.g00090.1.sm.mk Zpz_sc00340.1.g00140.1.sm.mk Zpz_sc01236.1.g00100.1.am.mk Zpz_sc00289.1.g00370.1.am.mk Zpz_sc01159.1.g00130.1.sm.mkhc Zpz_sc00830.1.g00040.1.sm.mkhc Zpz_sc00539.1.g00240.1.sm.mk Zpz_sc00175.1.g00240.1.am.mk Zpz_sc01209.1.g00020.1.am.mk Zpz_sc03294.1.g00040.1.am.mk Zpz_sc00466.1.g00180.1.sm.mkhc Zpz_sc03941.1.g00030.1.sm.mkhc Zpz_sc04962.1.g00030.1.am.mkhc Zpz_sc00188.1.g00580.1.sm.mkhc Zpz_sc00470.1.g00020.1.am.mk Zpz_sc00107.1.g00470.1.sm.mkhc Zpz_sc02775.1.g00030.1.sm.mkhc Zpz_sc03680.1.g00040.1.am.mk Zpz_sc00005.1.g00600.1.am.mk Zpz_sc00391.1.g00100.1.am.mkhc Zpz_sc00033.1.g00740.1.am.mk
Zpz_sc00790.1.g00120.1.am.mk Zpz_sc00036.1.g00090.1.am.mk Zpz_sc00332.1.g00080.1.am.mk Zpz_sc01824.1.g00120.1.am.mk Zpz_sc02185.1.g00060.1.sm.mk Zpz_sc00022.1.g00950.1.sm.mkhc Zpz_sc01528.1.g00140.1.sm.mkhc Zpz_sc00160.1.g00420.1.sm.mkhc Zpz_sc01458.1.g00080.1.am.mk Zpz_sc01165.1.g00240.1.sm.mk Zpz_sc00652.1.g00190.1.am.mk Zpz_sc03270.1.g00020.1.sm.mkhc Zpz_sc00782.1.g00190.1.am.mk Zpz_sc03961.1.g00020.1.sm.mk Zpz_sc02363.1.g00090.1.am.mk Zpz_sc01265.1.g00050.1.am.mk Zpz_sc00029.1.g00020.1.am.mk Zpz_sc02011.1.g00080.1.sm.mk Zpz_sc00111.1.g00530.1.sm.mk Zpz_sc03396.1.g00060.1.sm.mk Zpz_sc01184.1.g00070.1.sm.mk Zpz_sc00478.1.g00030.1.am.mk Zpz_sc00140.1.g00670.1.sm.mk Zpz_sc00045.1.g00080.1.sm.mkhc Zpz_sc00287.1.g00200.1.sm.mkhc
Zpz_sc01853.1.g00090.1.am.mk Zpz_sc00001.1.g01800.1.am.mk Zpz_sc00646.1.g00150.1.sm.mkhc Zpz_sc00014.1.g00550.1.am.mk Zpz_sc00703.1.g00120.1.sm.mk Zpz_sc00890.1.g00070.1.sm.mkhc Zpz_sc00650.1.g00270.1.sm.mk Zpz_sc04133.1.g00010.1.am.mk Zpz_sc01028.1.g00020.1.sm.mkhc Zpz_sc01185.1.g00220.1.sm.mkhc Zpz_sc04381.1.g00020.1.am.mk Zpz_sc01842.1.g00080.1.sm.mk Zpz_sc01346.1.g00040.1.sm.mkhc Zpz_sc00239.1.g00260.1.am.mk Zpz_sc01244.1.g00020.1.sm.mk Zpz_sc05285.1.g00010.1.am.mk Zpz_sc00214.1.g00060.1.sm.mkhc Zpz_sc04300.1.g00010.1.am.mk Zpz_sc01113.1.g00180.1.sm.mk Zpz_sc04425.1.g00010.1.am.mk Zpz_sc02633.1.g00060.1.am.mk Zpz_sc00838.1.g00320.1.sm.mkhc Zpz_sc00764.1.g00060.1.sm.mk Zpz_sc02883.1.g00070.1.am.mk Zpz_sc03979.1.g00010.1.sm.mkhc
Zpz_sc02059.1.g00100.1.am.mk Zpz_sc02092.1.g00170.1.sm.mkhc Zpz_sc02722.1.g00010.1.am.mk Zpz_sc00004.1.g01630.1.sm.mkhc Zpz_sc00416.1.g00010.1.sm.mk Zpz_sc03711.1.g00020.1.sm.mk Zpz_sc06791.1.g00010.1.sm.mkhc Zpz_sc02302.1.g00070.1.sm.mk Zpz_sc00526.1.g00280.1.sm.mk Zpz_sc00499.1.g00150.1.sm.mk Zpz_sc00266.1.g00110.1.am.mk Zpz_sc03546.1.g00060.1.am.mk Zpz_sc00140.1.g00500.1.am.mk Zpz_sc03334.1.g00010.1.sm.mkhc Zpz_sc02778.1.g00070.1.am.mkhc Zpz_sc01641.1.g00080.1.am.mk Zpz_sc00174.1.g00360.1.sm.mkhc Zpz_sc00113.1.g00520.1.am.mk Zpz_sc01430.1.g00030.1.am.mk Zpz_sc04191.1.g00050.1.am.mk Zpz_sc00713.1.g00110.1.am.mk Zpz_sc00315.1.g00370.1.sm.mkhc Zpz_sc00075.1.g00220.1.sm.mkhc Zpz_sc00309.1.g00470.1.am.mkhc Zpz_sc00671.1.g00170.1.sm.mk
Zpz_sc01115.1.g00090.1.sm.mkhc Zpz_sc07760.1.g00010.1.am.mk Zpz_sc01192.1.g00060.1.am.mk Zpz_sc06056.1.g00020.1.am.mk Zpz_sc01978.1.g00120.1.sm.mkhc Zpz_sc01581.1.g00190.1.sm.mk Zpz_sc11238.1.g00010.1.am.mk Zpz_sc01330.1.g00050.1.am.mk Zpz_sc02911.1.g00050.1.am.mkhc Zpz_sc01444.1.g00040.1.sm.mk Zpz_sc00365.1.g00180.1.sm.mkhc Zpz_sc00346.1.g00380.1.am.mk Zpz_sc01713.1.g00070.1.sm.mk Zpz_sc00999.1.g00210.1.sm.mkhc Zpz_sc03048.1.g00040.1.am.mk Zpz_sc00017.1.g00350.1.sm.mkhc Zpz_sc01742.1.g00030.1.am.mk Zpz_sc02961.1.g00010.1.am.mk Zpz_sc00587.1.g00220.1.am.mk Zpz_sc02020.1.g00040.1.am.mk Zpz_sc00814.1.g00100.1.sm.mkhc Zpz_sc02618.1.g00060.1.sm.mkhc Zpz_sc05532.1.g00020.1.am.mk Zpz_sc00209.1.g00230.1.am.mkhc Zpz_sc01016.1.g00050.1.sm.mkhc
Zpz_sc00580.1.g00270.1.sm.mk Zpz_sc00097.1.g00680.1.sm.mk Zpz_sc00300.1.g00020.1.sm.mkhc Zpz_sc03840.1.g00010.1.am.mk Zpz_sc08258.1.g00010.1.am.mk Zpz_sc01737.1.g00060.1.sm.mk Zpz_sc03334.1.g00040.1.am.mk Zpz_sc00699.1.g00140.1.am.mk Zpz_sc01172.1.g00210.1.am.mk Zpz_sc00001.1.g01830.1.sm.mkhc Zpz_sc02072.1.g00090.1.sm.mkhc Zpz_sc04019.1.g00030.1.am.mk Zpz_sc00250.1.g00170.1.sm.mk Zpz_sc01869.1.g00030.1.sm.mkhc Zpz_sc00074.1.g00060.1.sm.mk Zpz_sc00175.1.g00270.1.sm.mkhc Zpz_sc06154.1.g00020.1.am.mk Zpz_sc03638.1.g00040.1.am.mk Zpz_sc01168.1.g00090.1.am.mk Zpz_sc00569.1.g00330.1.am.mk Zpz_sc01178.1.g00160.1.sm.mk Zpz_sc03582.1.g00090.1.am.mk Zpz_sc01229.1.g00120.1.sm.mkhc Zpz_sc01430.1.g00150.1.sm.mkhc Zpz_sc02717.1.g00020.1.sm.mkhc
Zpz_sc00363.1.g00320.1.am.mk Zpz_sc00888.1.g00150.1.sm.mkhc Zpz_sc00760.1.g00230.1.sm.mk Zpz_sc04105.1.g00010.1.am.mk Zpz_sc00125.1.g00230.1.sm.mkhc Zpz_sc01121.1.g00200.1.am.mk Zpz_sc01294.1.g00170.1.sm.mk Zpz_sc02256.1.g00050.1.sm.mk Zpz_sc00063.1.g00390.1.am.mk Zpz_sc01134.1.g00220.1.sm.mk Zpz_sc00061.1.g00060.1.sm.mk Zpz_sc00196.1.g00110.1.am.mk Zpz_sc02013.1.g00190.1.sm.mkhc Zpz_sc00166.1.g00180.1.am.mk Zpz_sc02785.1.g00050.1.sm.mk Zpz_sc04165.1.g00010.1.sm.mk Zpz_sc01089.1.g00010.1.am.mk Zpz_sc06964.1.g00010.1.am.mk Zpz_sc00608.1.g00080.1.sm.mkhc Zpz_sc01418.1.g00110.1.sm.mkhc Zpz_sc01375.1.g00120.1.am.mk Zpz_sc01930.1.g00120.1.am.mk Zpz_sc01579.1.g00120.1.am.mk Zpz_sc00730.1.g00170.1.am.mk Zpz_sc00470.1.g00210.1.sm.mkhc
Zpz_sc00887.1.g00160.1.sm.mkhc Zpz_sc01046.1.g00030.1.am.mk Zpz_sc01534.1.g00060.1.am.mk Zpz_sc02401.1.g00050.1.sm.mk Zpz_sc02323.1.g00100.1.am.mk Zpz_sc02967.1.g00070.1.am.mk Zpz_sc02926.1.g00070.1.sm.mkhc Zpz_sc03702.1.g00040.1.sm.mkhc Zpz_sc03328.1.g00020.1.am.mk Zpz_sc01198.1.g00130.1.am.mk Zpz_sc00015.1.g01020.1.sm.mkhc Zpz_sc01740.1.g00040.1.sm.mk Zpz_sc02118.1.g00090.1.sm.mkhc Zpz_sc00016.1.g01170.1.sm.mk Zpz_sc01847.1.g00120.1.sm.mk Zpz_sc00470.1.g00390.1.am.mk Zpz_sc01977.1.g00050.1.sm.mk Zpz_sc02648.1.g00100.1.am.mk Zpz_sc02498.1.g00130.1.am.mk Zpz_sc00483.1.g00030.1.sm.mk Zpz_sc01410.1.g00040.1.am.mk Zpz_sc00906.1.g00060.1.am.mk Zpz_sc03721.1.g00050.1.am.mk Zpz_sc00001.1.g00060.1.es.mkhc Zpz_sc00452.1.g00010.1.am.mk
Zpz_sc04078.1.g00010.1.am.mkhc Zpz_sc00638.1.g00080.1.am.mk Zpz_sc03461.1.g00040.1.am.mk Zpz_sc00316.1.g00450.1.sm.mkhc Zpz_sc03246.1.g00060.1.am.mk Zpz_sc00495.1.g00250.1.am.mk Zpz_sc03573.1.g00070.1.sm.mkhc Zpz_sc02873.1.g00070.1.am.mk Zpz_sc00149.1.g00620.1.am.mk Zpz_sc00113.1.g00670.1.sm.mkhc Zpz_sc01365.1.g00020.1.sm.mk Zpz_sc01657.1.g00190.1.am.mk Zpz_sc01427.1.g00180.1.sm.mk Zpz_sc02606.1.g00070.1.sm.mkhc Zpz_sc00840.1.g00100.1.am.mk Zpz_sc01713.1.g00110.1.am.mk Zpz_sc00011.1.g00270.1.am.mkhc Zpz_sc00103.1.g00150.1.sm.mk Zpz_sc02676.1.g00050.1.sm.mkhc Zpz_sc00174.1.g00120.1.am.mkhc Zpz_sc00077.1.g00270.1.sm.mkhc Zpz_sc00194.1.g00460.1.am.mk Zpz_sc03991.1.g00010.1.am.mk Zpz_sc01680.1.g00010.1.sm.mkhc Zpz_sc00086.1.g00060.1.am.mk
Zpz_sc01357.1.g00190.1.sm.mkhc Zpz_sc00007.1.g01830.1.am.mk Zpz_sc00650.1.g00160.1.am.mk Zpz_sc02796.1.g00010.1.sm.mk Zpz_sc01101.1.g00050.1.am.mk Zpz_sc01019.1.g00260.1.am.mkhc Zpz_sc00799.1.g00030.1.sm.mk Zpz_sc00145.1.g00370.1.sm.mkhc Zpz_sc02189.1.g00040.1.sm.mkhc Zpz_sc02552.1.g00010.1.am.mk Zpz_sc00223.1.g00280.1.am.mk Zpz_sc01165.1.g00040.1.sm.mkhc Zpz_sc01761.1.g00040.1.sm.mk Zpz_sc03879.1.g00040.1.am.mk Zpz_sc00095.1.g00460.1.sm.mkhc Zpz_sc08470.1.g00010.1.am.mk Zpz_sc01111.1.g00090.1.am.mk Zpz_sc01899.1.g00010.1.am.mk Zpz_sc01141.1.g00030.1.sm.mkhc Zpz_sc00372.1.g00190.1.sm.mkhc Zpz_sc00570.1.g00050.1.am.mk Zpz_sc00411.1.g00300.1.sm.mkhc Zpz_sc01145.1.g00050.1.am.mk Zpz_sc02395.1.g00060.1.am.mk Zpz_sc00858.1.g00210.1.am.mkhc
Zpz_sc00645.1.g00340.1.am.mk Zpz_sc00834.1.g00130.1.am.mk Zpz_sc00027.1.g00270.1.sm.mkhc Zpz_sc00923.1.g00130.1.sm.mk Zpz_sc00477.1.g00030.1.am.mkhc Zpz_sc03443.1.g00050.1.sm.mk Zpz_sc00986.1.g00160.1.am.mk Zpz_sc00111.1.g00670.1.sm.mk Zpz_sc01019.1.g00240.1.sm.mkhc Zpz_sc02067.1.g00070.1.am.mk Zpz_sc01212.1.g00160.1.sm.mkhc Zpz_sc01023.1.g00030.1.sm.mkhc Zpz_sc03802.1.g00010.1.am.mk Zpz_sc02862.1.g00040.1.am.mk Zpz_sc01192.1.g00240.1.sm.mk Zpz_sc00104.1.g00580.1.am.mk Zpz_sc00596.1.g00100.1.sm.mk Zpz_sc01776.1.g00020.1.am.mk Zpz_sc03031.1.g00020.1.sm.mkhc Zpz_sc03622.1.g00020.1.sm.mkhc Zpz_sc01184.1.g00030.1.am.mk Zpz_sc00001.1.g00210.1.sm.mkhc Zpz_sc00160.1.g00410.1.am.mk Zpz_sc01312.1.g00150.1.sm.mk Zpz_sc00013.1.g00510.1.sm.mk
Zpz_sc00235.1.g00430.1.sm.mk Zpz_sc01223.1.g00090.1.sm.mk Zpz_sc00405.1.g00260.1.am.mk Zpz_sc00539.1.g00330.1.am.mk Zpz_sc00939.1.g00100.1.am.mk Zpz_sc00302.1.g00180.1.sm.mkhc Zpz_sc00745.1.g00170.1.sm.mk Zpz_sc02148.1.g00060.1.am.mk Zpz_sc00433.1.g00130.1.sm.mkhc Zpz_sc00468.1.g00120.1.sm.mk Zpz_sc00410.1.g00370.1.sm.mk Zpz_sc01305.1.g00200.1.am.mk Zpz_sc00259.1.g00130.1.am.mk Zpz_sc00856.1.g00330.1.am.mk Zpz_sc00017.1.g00450.1.sm.mk Zpz_sc00413.1.g00120.1.sm.mk Zpz_sc00385.1.g00470.1.am.mk Zpz_sc01021.1.g00110.1.am.mk Zpz_sc00109.1.g00310.1.am.mk Zpz_sc00326.1.g00010.1.am.mk Zpz_sc01033.1.g00170.1.am.mk Zpz_sc00088.1.g00140.1.es.mkhc Zpz_sc00017.1.g01210.1.am.mk Zpz_sc00121.1.g00250.1.sm.mkhc Zpz_sc03126.1.g00050.1.am.mk
Zpz_sc00164.1.g00260.1.sm.mkhc Zpz_sc00485.1.g00310.1.sm.mk Zpz_sc01979.1.g00070.1.am.mk Zpz_sc01676.1.g00200.1.am.mkhc Zpz_sc09033.1.g00020.1.sm.mk Zpz_sc00069.1.g00670.1.am.mkhc Zpz_sc00727.1.g00020.1.am.mk Zpz_sc00919.1.g00170.1.am.mk Zpz_sc01129.1.g00060.1.sm.mk Zpz_sc03431.1.g00010.1.sm.mkhc Zpz_sc00261.1.g00020.1.am.mk Zpz_sc01360.1.g00040.1.am.mk Zpz_sc03977.1.g00020.1.sm.mkhc Zpz_sc00441.1.g00140.1.sm.mk Zpz_sc00869.1.g00110.1.sm.mk Zpz_sc02804.1.g00040.1.sm.mk Zpz_sc00124.1.g00540.1.sm.mk Zpz_sc04010.1.g00060.1.am.mk Zpz_sc00230.1.g00130.1.sm.mk Zpz_sc00483.1.g00170.1.am.mkhc Zpz_sc00003.1.g00020.1.sm.mk Zpz_sc03072.1.g00050.1.sm.mk Zpz_sc01373.1.g00170.1.sm.mkhc Zpz_sc00008.1.g00770.1.sm.mkhc Zpz_sc02632.1.g00070.1.sm.mkhc
Zpz_sc03261.1.g00020.1.am.mk Zpz_sc00721.1.g00220.1.sm.mk Zpz_sc01112.1.g00110.1.sm.mkhc Zpz_sc04307.1.g00030.1.am.mk Zpz_sc00105.1.g00350.1.sm.mk Zpz_sc00339.1.g00050.1.sm.mk Zpz_sc00035.1.g00080.1.am.mk Zpz_sc01842.1.g00060.1.am.mkhc Zpz_sc00558.1.g00070.1.am.mk Zpz_sc02725.1.g00090.1.am.mk Zpz_sc08748.1.g00010.1.am.mk Zpz_sc00007.1.g00450.1.sm.mkhc Zpz_sc03740.1.g00080.1.am.mk Zpz_sc00003.1.g00060.1.am.mk Zpz_sc00666.1.g00160.1.am.mkhc Zpz_sc00314.1.g00490.1.sm.mk Zpz_sc01598.1.g00040.1.am.mk Zpz_sc02122.1.g00080.1.sm.mk Zpz_sc00339.1.g00090.1.am.mk Zpz_sc01930.1.g00170.1.sm.mk Zpz_sc02557.1.g00030.1.sm.mkhc Zpz_sc00749.1.g00080.1.am.mk Zpz_sc00285.1.g00140.1.am.mk Zpz_sc02896.1.g00060.1.sm.mkhc Zpz_sc09325.1.g00010.1.am.mk
Zpz_sc00356.1.g00340.1.am.mk Zpz_sc00245.1.g00020.1.am.mk Zpz_sc00370.1.g00360.1.sm.mk Zpz_sc01067.1.g00100.1.sm.mk Zpz_sc00048.1.g00630.1.sm.mk Zpz_sc02720.1.g00100.1.sm.mk Zpz_sc09645.1.g00010.1.am.mk Zpz_sc03476.1.g00010.1.am.mk Zpz_sc00448.1.g00010.1.sm.mk Zpz_sc00927.1.g00240.1.sm.mkhc Zpz_sc00338.1.g00260.1.am.mk Zpz_sc06603.1.g00010.1.am.mk Zpz_sc01028.1.g00150.1.am.mk Zpz_sc00548.1.g00110.1.am.mk Zpz_sc09207.1.g00010.1.am.mk Zpz_sc00014.1.g00660.1.am.mk Zpz_sc02431.1.g00040.1.am.mk Zpz_sc00557.1.g00220.1.am.mk Zpz_sc01486.1.g00100.1.am.mk Zpz_sc00817.1.g00250.1.sm.mkhc Zpz_sc02124.1.g00140.1.sm.mkhc Zpz_sc03030.1.g00050.1.sm.mkhc Zpz_sc00007.1.g01430.1.sm.mk Zpz_sc00592.1.g00160.1.es.mkhc Zpz_sc00916.1.g00140.1.sm.mkhc
Zpz_sc00191.1.g00050.1.am.mk Zpz_sc00964.1.g00020.1.sm.mk Zpz_sc00466.1.g00130.1.sm.mk Zpz_sc00859.1.g00170.1.sm.mkhc Zpz_sc04188.1.g00040.1.sm.mkhc Zpz_sc00783.1.g00190.1.am.mkhc Zpz_sc00527.1.g00100.1.am.mkhc Zpz_sc02833.1.g00060.1.am.mk Zpz_sc03191.1.g00050.1.sm.mkhc Zpz_sc00167.1.g00120.1.sm.mkhc Zpz_sc01516.1.g00100.1.am.mk Zpz_sc02882.1.g00060.1.am.mk Zpz_sc00273.1.g00210.1.am.mkhc Zpz_sc01045.1.g00360.1.am.mk Zpz_sc00213.1.g00020.1.am.mk Zpz_sc01172.1.g00190.1.am.mkhc Zpz_sc00472.1.g00460.1.sm.mk Zpz_sc01770.1.g00100.1.sm.mk Zpz_sc01092.1.g00130.1.sm.mk Zpz_sc01051.1.g00150.1.sm.mk Zpz_sc01729.1.g00130.1.am.mk Zpz_sc00809.1.g00120.1.sm.mkhc Zpz_sc01241.1.g00200.1.am.mk Zpz_sc00774.1.g00260.1.sm.mkhc Zpz_sc00022.1.g00290.1.sm.mkhc
Zpz_sc01336.1.g00110.1.am.mk Zpz_sc00506.1.g00010.1.sm.mkhc Zpz_sc04471.1.g00010.1.am.mk Zpz_sc00200.1.g00250.1.sm.mk Zpz_sc02250.1.g00010.1.sm.mkhc Zpz_sc00470.1.g00300.1.am.mkhc Zpz_sc00002.1.g01120.1.sm.mkhc Zpz_sc05490.1.g00010.1.am.mk Zpz_sc00652.1.g00030.1.am.mk Zpz_sc02025.1.g00040.1.sm.mk Zpz_sc02388.1.g00090.1.sm.mk Zpz_sc00257.1.g00020.1.am.mk Zpz_sc01697.1.g00180.1.sm.mkhc Zpz_sc05404.1.g00020.1.sm.mkhc Zpz_sc03365.1.g00040.1.am.mk Zpz_sc00310.1.g00110.1.es.mkhc Zpz_sc00277.1.g00080.1.am.mk Zpz_sc00466.1.g00060.1.sm.mkhc Zpz_sc00986.1.g00170.1.am.mk Zpz_sc00258.1.g00020.1.am.mk Zpz_sc00029.1.g00380.1.am.mkhc Zpz_sc03634.1.g00050.1.sm.mkhc Zpz_sc01555.1.g00070.1.sm.mkhc Zpz_sc03507.1.g00020.1.am.mk Zpz_sc00016.1.g00350.1.sm.mk
Zpz_sc02271.1.g00070.1.am.mk Zpz_sc00200.1.g00460.1.sm.mkhc Zpz_sc00194.1.g00110.1.am.mk Zpz_sc01317.1.g00190.1.am.mk Zpz_sc00278.1.g00420.1.sm.mkhc Zpz_sc00187.1.g00110.1.sm.mk Zpz_sc00172.1.g00330.1.sm.mkhc Zpz_sc02944.1.g00020.1.sm.mkhc Zpz_sc00452.1.g00210.1.sm.mk Zpz_sc01210.1.g00090.1.sm.mk Zpz_sc01586.1.g00030.1.am.mk Zpz_sc01005.1.g00200.1.sm.mkhc Zpz_sc00033.1.g00650.1.sm.mkhc Zpz_sc00435.1.g00480.1.am.mk Zpz_sc00097.1.g00580.1.sm.mk Zpz_sc00310.1.g00040.1.sm.mkhc Zpz_sc02409.1.g00040.1.sm.mk Zpz_sc01055.1.g00250.1.am.mk Zpz_sc00143.1.g00280.1.am.mkhc Zpz_sc00991.1.g00010.1.am.mk Zpz_sc02347.1.g00030.1.sm.mkhc Zpz_sc01750.1.g00070.1.sm.mkhc Zpz_sc01653.1.g00220.1.es.mkhc Zpz_sc01255.1.g00020.1.sm.mkhc Zpz_sc01605.1.g00030.1.sm.mk
Zpz_sc00355.1.g00080.1.sm.mkhc Zpz_sc00370.1.g00240.1.am.mk Zpz_sc04363.1.g00050.1.am.mk Zpz_sc00029.1.g00620.1.sm.mkhc Zpz_sc00055.1.g00370.1.am.mk Zpz_sc05590.1.g00020.1.sm.mk Zpz_sc01916.1.g00100.1.sm.mkhc Zpz_sc00269.1.g00150.1.sm.mkhc Zpz_sc02717.1.g00010.1.am.mk Zpz_sc01770.1.g00020.1.sm.mk Zpz_sc00252.1.g00160.1.sm.mkhc Zpz_sc01747.1.g00010.1.am.mk Zpz_sc00001.1.g03220.1.am.mk Zpz_sc01352.1.g00030.1.sm.mkhc Zpz_sc01884.1.g00010.1.am.mk Zpz_sc03013.1.g00040.1.sm.mkhc Zpz_sc00875.1.g00020.1.am.mk Zpz_sc00899.1.g00230.1.am.mk Zpz_sc01103.1.g00100.1.sm.mk Zpz_sc00615.1.g00040.1.sm.mk Zpz_sc00120.1.g00350.1.sm.mk Zpz_sc00064.1.g00290.1.am.mkhc Zpz_sc02446.1.g00120.1.sm.mkhc Zpz_sc00104.1.g00240.1.am.mk Zpz_sc01276.1.g00110.1.am.mk
